Organism: Bacillus benzoevorans. Proteins placed by automatic annotation (unreviewed entries).

Sub-pathway: 5-aminolevulinate from L-glutamyl-tRNA(Glu)
Step 1 of 2: glutamyl-tRNA reductase (EC 1.2.1.70). Genes: hemA (HNR53_002491, A0A7X0LWU3)
  (S)-4-amino-5-oxopentanoate + tRNA(Glu) + NADP(+) = L-glutamyl-tRNA(Glu) + NADPH + H(+) [RHEA:12344]
Step 2 of 2: glutamate-1-semialdehyde 2,1-aminomutase (EC 5.4.3.8). Genes: hemL (HNR53_002496, A0A7X0HTZ0), hemL (HNR53_004549, A0A7X0LYV7)
  (S)-4-amino-5-oxopentanoate = 5-aminolevulinate [RHEA:14265]

Sub-pathway: coproporphyrinogen-III from 5-aminolevulinate
Step 1 of 4: porphobilinogen synthase (EC 4.2.1.24). Genes: HNR53_002495 (A0A7X0HS83)
  2 5-aminolevulinate = porphobilinogen + 2 H2O + H(+) [RHEA:24064]
Step 3 of 4: uroporphyrinogen-III synthase (EC 4.2.1.75). Genes: HNR53_002494 (A0A7X0HS20)
  hydroxymethylbilane = uroporphyrinogen III + H2O [RHEA:18965]
Step 4 of 4: uroporphyrinogen decarboxylase (EC 4.1.1.37). Genes: hemE (HNR53_000068, A0A7X0HPY6)
  uroporphyrinogen III + 4 H(+) = coproporphyrinogen III + 4 CO2 [RHEA:19865]

Pathway: protoporphyrin-IX biosynthesis (porphyrin-containing compound metabolism) in Bacillus benzoevorans.
